Fatty acid biosynthesis in Nocardia nova SH22a

Class: Lipid metabolism. Proteins placed by automatic annotation (unreviewed entries).

Member: beta-ketoacyl-[acyl-carrier-protein] synthase III (EC 2.3.1.180). Genes: fabH1 (NONO_c71510, W5TRZ5)
  malonyl-[ACP] + acetyl-CoA + H(+) = 3-oxobutanoyl-[ACP] + CO2 + CoA [RHEA:12080]
Other members. Genes: acpP (NONO_c20830, W5TCC6), NONO_c31970 (W5TFR4)
